A KEGG organism pathway
Organism: Proteus appendicitidis (Prokaryotes > Bacteria > Enterobacteria > Proteus)
Genes are placed on KEGG's reference pathway by orthology. The organism may not use every step.
Only part of this genome's gene assignments is listed here.

Reaction sequence 1 (genes listed for only part of it):
1) Tetrahydrofolate <=> 5,10-Methylenetetrahydrofolate. 5,10-Methylenetetrahydrofolate + Glycine + H2O <=> Tetrahydrofolate + L-Serine (R00945, EC 2.1.2.1). Catalysed by glycine hydroxymethyltransferase: glyA (QQS39_13075).
2) 5,10-Methylenetetrahydrofolate <=> 5,10-Methenyltetrahydrofolate. 5,10-Methylenetetrahydrofolate + NADP+ <=> 5,10-Methenyltetrahydrofolate + NADPH (R01220, EC 1.5.1.5). Catalysed by methylenetetrahydrofolate dehydrogenase (NADP+) / methenyltetrahydrofolate cyclohydrolase: folD (QQS39_14500).
3) 5,10-Methenyltetrahydrofolate <=> 10-Formyltetrahydrofolate. 5,10-Methenyltetrahydrofolate + H2O <=> 10-Formyltetrahydrofolate + H+ (R01655, EC 3.5.4.9). Catalysed by methylenetetrahydrofolate dehydrogenase (NADP+) / methenyltetrahydrofolate cyclohydrolase: folD.
4) 10-Formyltetrahydrofolate <=> Tetrahydrofolate. Reaction R00943.

Further reactions:
* L-Methionine => S-Adenosyl-L-methionine. Orthophosphate + Diphosphate + S-Adenosyl-L-methionine <=> ATP + L-Methionine + H2O (R00177, EC 2.5.1.6). Catalysed by S-adenosylmethionine synthetase: metK (QQS39_13955).
* 5-Methyltetrahydrofolate <=> Tetrahydrofolate. 5-Methyltetrahydrofolate + L-Homocysteine <=> Tetrahydrofolate + L-Methionine (R00946, EC 2.1.1.13). Catalysed by 5-methyltetrahydrofolate--homocysteine methyltransferase: metH (QQS39_16920).
* Tetrahydrofolate <=> 5,10-Methylenetetrahydrofolate. [Protein]-S8-aminomethyldihydrolipoyllysine + Tetrahydrofolate <=> Dihydrolipoylprotein + 5,10-Methylenetetrahydrofolate + Ammonia (R04125, EC 2.1.2.10). Catalysed by glycine cleavage system T protein (aminomethyltransferase): gcvT (QQS39_13625).
* Dihydrofolate <=> Tetrahydrofolate. Tetrahydrofolate + NAD+ <=> Dihydrofolate + NADH + H+ (R00936, EC 1.5.1.3). Catalysed by dihydrofolate reductase: folA (QQS39_15365).
* Dihydrofolate <=> Tetrahydrofolate. Tetrahydrofolate + NADP+ <=> Dihydrofolate + NADPH + H+ (R00939, EC 1.5.1.3). Catalysed by dihydrofolate reductase: folA.
* 5,10-Methylenetetrahydrofolate => 5-Methyltetrahydrofolate. 5-Methyltetrahydrofolate + NAD+ <=> 5,10-Methylenetetrahydrofolate + NADH + H+ (R07168, EC 1.5.1.54). Catalysed by methylenetetrahydrofolate reductase (NADH): metF (QQS39_17800).
* 5,10-Methenyltetrahydrofolate => Folinic acid. Folinic acid <=> 5,10-Methenyltetrahydrofolate + H2O (R02300, EC 2.1.2.10). Catalysed by glycine cleavage system T protein (aminomethyltransferase): gcvT.
* 5,10-Methenyltetrahydrofolate => Tetrahydrofolate. 5'-Phosphoribosylglycinamide + 5,10-Methenyltetrahydrofolate + H2O <=> 5'-Phosphoribosyl-N-formylglycinamide + Tetrahydrofolate (R04326, EC 2.1.2.2). Catalysed by phosphoribosylglycinamide formyltransferase 1: purN (QQS39_11150).
* 10-Formyltetrahydrofolate => Tetrahydrofolate. 10-Formyltetrahydrofolate + H2O <=> Formate + Tetrahydrofolate (R00944, EC 3.5.1.10). Catalysed by formyltetrahydrofolate deformylase: purU (QQS39_10685).
* 10-Formyltetrahydrofolate <=> Tetrahydrofolate. 10-Formyltetrahydrofolate + 5'-Phosphoribosylglycinamide <=> Tetrahydrofolate + 5'-Phosphoribosyl-N-formylglycinamide (R04325, EC 2.1.2.2). Catalysed by phosphoribosylglycinamide formyltransferase 1: purN.
* 10-Formyltetrahydrofolate <=> Tetrahydrofolate. 10-Formyltetrahydrofolate + 1-(5'-Phosphoribosyl)-5-amino-4-imidazolecarboxamide <=> Tetrahydrofolate + 1-(5'-Phosphoribosyl)-5-formamido-4-imidazolecarboxamide (R04560, EC 2.1.2.3). Catalysed by phosphoribosylaminoimidazolecarboxamide formyltransferase / IMP cyclohydrolase: purH (QQS39_17000).
* Folate => Tetrahydrofolate. Tetrahydrofolate + 2 NAD+ <=> Folate + 2 NADH + 2 H+ (R00937, EC 1.5.1.3). Catalysed by dihydrofolate reductase: folA.
* Folate => Tetrahydrofolate. Tetrahydrofolate + 2 NADP+ <=> Folate + 2 NADPH + 2 H+ (R00940, EC 1.5.1.3). Catalysed by dihydrofolate reductase: folA.
* Folate <=> Dihydrofolate. Dihydrofolate + NAD+ <=> Folate + NADH + H+ (R02235, EC 1.5.1.3). Catalysed by dihydrofolate reductase: folA.
* Folate <=> Dihydrofolate. Dihydrofolate + NADP+ <=> Folate + NADPH + H+ (R02236, EC 1.5.1.3). Catalysed by dihydrofolate reductase: folA.

Other genes on the map:
* gcvP (QQS39_13615): glycine cleavage system P protein (glycine dehydrogenase) [K00281; EC 1.4.4.2]
* lpdA (QQS39_13720): dihydrolipoyl dehydrogenase [K00382; EC 1.8.1.4]
* gcvH (QQS39_13620): glycine cleavage system H protein [K02437]

This pathway is One carbon pool by folate - Proteus appendicitidis.
KEGG pathway papp00670
Class: Metabolism > Metabolism of cofactors and vitamins

Modules complete in this genome:
* Tetrahydrofolate biosynthesis, GTP => THF (M00126)
* Glycine cleavage system (M00621)
